# orange1.1g047854m.g targets

Organism: Citrus sinensis
Source: PlantRegMap
Method: promoter scan with the factor's binding motif, no further support

Genes with the motif in their promoter (129):
orange1.1g002777m.g, orange1.1g003052m.g, orange1.1g006112m.g, orange1.1g006288m.g, orange1.1g006291m.g, orange1.1g006859m.g, orange1.1g007167m.g, orange1.1g007521m.g, orange1.1g007529m.g, orange1.1g007667m.g, orange1.1g008307m.g, orange1.1g009043m.g, orange1.1g009340m.g, orange1.1g009776m.g, orange1.1g010125m.g, orange1.1g010379m.g, orange1.1g010529m.g, orange1.1g010561m.g, orange1.1g011770m.g, orange1.1g011853m.g, orange1.1g012061m.g, orange1.1g013672m.g, orange1.1g013988m.g, orange1.1g015258m.g, orange1.1g015873m.g,
orange1.1g017179m.g, orange1.1g017231m.g, orange1.1g017390m.g, orange1.1g017588m.g, orange1.1g017909m.g, orange1.1g018099m.g, orange1.1g018565m.g, orange1.1g019370m.g, orange1.1g019931m.g, orange1.1g020353m.g, orange1.1g022009m.g, orange1.1g022248m.g, orange1.1g022805m.g, orange1.1g023559m.g, orange1.1g023734m.g, orange1.1g023984m.g, orange1.1g024274m.g, orange1.1g024836m.g, orange1.1g025317m.g, orange1.1g025492m.g, orange1.1g025546m.g, orange1.1g025798m.g, orange1.1g026047m.g, orange1.1g026076m.g, orange1.1g026867m.g,
orange1.1g027114m.g, orange1.1g027162m.g, orange1.1g030437m.g, orange1.1g030446m.g, orange1.1g031165m.g, orange1.1g031237m.g, orange1.1g032173m.g, orange1.1g032202m.g, orange1.1g032314m.g, orange1.1g032337m.g, orange1.1g032375m.g, orange1.1g032414m.g, orange1.1g032926m.g, orange1.1g032969m.g, orange1.1g034457m.g, orange1.1g034766m.g, orange1.1g034960m.g, orange1.1g035065m.g, orange1.1g035380m.g, orange1.1g035444m.g, orange1.1g035517m.g, orange1.1g035791m.g, orange1.1g035795m.g, orange1.1g035956m.g, orange1.1g036148m.g,
orange1.1g037102m.g, orange1.1g037218m.g, orange1.1g037681m.g, orange1.1g037721m.g, orange1.1g038227m.g, orange1.1g038246m.g, orange1.1g038453m.g, orange1.1g038506m.g, orange1.1g039251m.g, orange1.1g039288m.g, orange1.1g039357m.g, orange1.1g039377m.g, orange1.1g040051m.g, orange1.1g040054m.g, orange1.1g040092m.g, orange1.1g040176m.g, orange1.1g040438m.g, orange1.1g040498m.g, orange1.1g040588m.g, orange1.1g040600m.g, orange1.1g041193m.g, orange1.1g041378m.g, orange1.1g041774m.g, orange1.1g041834m.g, orange1.1g042332m.g,
orange1.1g042455m.g, orange1.1g042647m.g, orange1.1g042694m.g, orange1.1g042938m.g, orange1.1g043212m.g, orange1.1g043243m.g, orange1.1g043734m.g, orange1.1g043878m.g, orange1.1g044274m.g, orange1.1g044328m.g, orange1.1g044398m.g, orange1.1g044587m.g, orange1.1g044628m.g, orange1.1g044881m.g, orange1.1g044952m.g, orange1.1g044988m.g, orange1.1g045166m.g, orange1.1g045260m.g, orange1.1g046034m.g, orange1.1g046195m.g, orange1.1g046266m.g, orange1.1g046649m.g, orange1.1g046871m.g, orange1.1g047188m.g, orange1.1g047195m.g,
orange1.1g047893m.g, orange1.1g047929m.g, orange1.1g048298m.g, orange1.1g048616m.g
